Lipoprotein biosynthesis (diacylglyceryl transfer) in Calidithermus roseus

Class: Protein modification. Proteins placed by automatic annotation (unreviewed entries).

Member: phosphatidylglycerol--prolipoprotein diacylglyceryl transferase (EC 2.5.1.145). Genes: lgt (Mrose_00616, A0A399F145)
  L-cysteinyl-[prolipoprotein] + a 1,2-diacyl-sn-glycero-3-phospho-(1'-sn-glycerol) = an S-1,2-diacyl-sn-glyceryl-L-cysteinyl-[prolipoprotein] + sn-glycerol 1-phosphate + H(+) [RHEA:56712]
